2509433.3 (emmamglass/ProbioticsAndWomensHealth): Benzoate degradation
Organism: Senegalimassilia faecalis
4 reactions and 6 genes.
The model file names no subsystems; reactions are grouped by the subsystem or pathway that their identifiers have in BiGG, VMH, KEGG or MetaCyc, so a group may be only a fragment of its pathway.
Gene identifiers with a prefix, such as brk:CWS35_25010, appear to be sequence matches in KEGG and can belong to other species.

- Hexahydrobenzoic acid + ATP + CoA → Cyclohexane-1-carboxyl-CoA + AMP + PPi + H+ in the cytosol. rxn03896 (EC 6.2.1.-), encoded by brk:CWS35_25010.
- 4-Carboxymuconolactone + H+ → 3-oxoadipate-enol-lactone + CO2 in the cytosol. 4-Carboxymuconolactone carboxy-lyase (EC 4.1.1.44), encoded by vbc:C5Q97_18630 or lmu:LBLM1_05450 or salf:SMD44_06950 or sga:GALLO_0906.
- 3-oxoadipate-enol-lactone + H2O ⇌ 3-Oxoadipate + H+ in the cytosol. 4-Carboxymethylbut-3-en-4-olide enol-lactonohydrolase (EC 3.1.1.24), encoded by salf:SMD44_06950.
- 2-Hydroxycyclohexane-1-carboxyl-CoA + NAD → 2-Oxocyclohexane-1-carbonyl-CoA + NADH + H+ in the cytosol. rxn03864 (EC 1.1.1.-), encoded by amn:RAM_19445.